Phosphatidylglycerol biosynthesis in Ceratocystis platani

Class: Phospholipid metabolism. Proteins placed by automatic annotation (unreviewed entries).

Sub-pathway: phosphatidylglycerol from CDP-diacylglycerol
Step 1 of 2: CDP-diacylglycerol--glycerol-3-phosphate 1-phosphatidyltransferase (EC 2.7.8.5). Genes: PGS1 (CFO_g3789, A0A0F8BMW4)
  a CDP-1,2-diacyl-sn-glycerol + sn-glycerol 3-phosphate = a 1,2-diacyl-sn-glycero-3-phospho-(1'-sn-glycero-3'-phosphate) + CMP + H(+) [RHEA:12593]
